PlantSEED subsystem: Detoxification

Organism: Vitis vinifera. PlantSEED functional roles with their genes and reactions; genes were assigned by protein similarity to curated Arabidopsis enzymes.

Catalase (EC 1.11.1.6)
  genes: GSVIVT01002362001, GSVIVT01013367001, GSVIVT01026655001
  2 H2O2 => 2 H2O + O2

Class: Other

MetaCyc pathways covered: superoxide radicals degradation